A KEGG organism pathway
Organism: Massilia violaceinigra (Prokaryotes > Bacteria > Betaproteobacteria > Massilia)
The steps and any description are KEGG's general ones. This genome's genes are matched to them by orthology.
Only part of this genome's gene assignments is listed here.

[Reactions]
L-Aspartate => 4-Phospho-L-aspartate. ATP + L-Aspartate <=> ADP + 4-Phospho-L-aspartate (R00480, EC 2.7.2.4). Catalysed by aspartate kinase: CR152_27005.
Sulfate => Adenylyl sulfate. ATP + Sulfate <=> Diphosphate + Adenylyl sulfate (R00529, EC 2.7.7.4). Catalysed by sulfate adenylyltransferase subunit 1: CR152_30990.
Pyruvate + L-Aspartate 4-semialdehyde => (2S,4S)-4-Hydroxy-2,3,4,5-tetrahydrodipicolinate. L-Aspartate 4-semialdehyde + Pyruvate <=> (2S,4S)-4-Hydroxy-2,3,4,5-tetrahydrodipicolinate + H2O (R10147, EC 4.3.3.7). Catalysed by 4-hydroxy-tetrahydrodipicolinate synthase: CR152_15510.

[Other genes on the map]
asd (CR152_16300): aspartate-semialdehyde dehydrogenase [K00133; EC 1.2.1.11]

Name of this pathway: Monobactam biosynthesis - Massilia violaceinigra
KEGG pathway mass00261
Class: Metabolism > Biosynthesis of other secondary metabolites
